Organism: Dioscorea dumetorum
Source: MapMan bin assignment (PLAZA 5.0)

Genes assigned to this bin (1):
- DDU539G0014

MapMan bin: Chromatin organisation > post-translational histone modification > histone lysine methylation > class-I histone methyltransferase activities > PRC2 histone methylation complex > VRN/FIS/EMF core subcomplexes > component EMF2/VRN2/FIS2
Identifier: 12.3.3.2.1.1.3
Parent bin: Chromatin organisation > post-translational histone modification > histone lysine methylation > class-I histone methyltransferase activities > PRC2 histone methylation complex > VRN/FIS/EMF core subcomplexes
